# Vesicle trafficking > ER export trafficking > Coat protein II (COPII) coatomer machinery > coat protein complex > Sec23/24 cargo adaptor subcomplex > component Sec23

Organism: Setaria italica
Source: MapMan bin assignment (PLAZA 5.0)

Genes assigned to this bin (6):
Seita.2G232200, Seita.2G232300, Seita.4G044200, Seita.6G182100, Seita.8G114200, Seita.9G097400

Identifier: 22.1.1.1.3.1
Parent bin: Vesicle trafficking > ER export trafficking > Coat protein II (COPII) coatomer machinery > coat protein complex > Sec23/24 cargo adaptor subcomplex
